Lateral root initiation

Organism: Citrus clementina
Source: Plant Reactome R-CCL-9030557; GO: lateral root development (GO:0048527)

Inferred computationally, by protein orthology, from the curated rice pathway; names of forms and residue numbers follow that pathway's proteins.

Parent pathway: Lateral root development

Steps (the source gives no order; links and order are inferred where one step's product is used by another):

Step 1. peptidyl-prolyl cis/trans isomerization of OsIAA11
Reaction: Homologues of OsIAA11 → Homologues of OsIAA11
Location: nucleoplasm
Enzyme or catalyst: CYP2:IAA11, peptidyl-prolyl cis-trans isomerase activity (EC 5.2.1.8)
Where:
  Homologues of OsIAA11 = any of LOC18031625, LOC18046344
  CYP2:IAA11 = complex of Ghost homologue of CYP2, Homologues of OsIAA11
Next: step 2

Step 2. Interaction of cis-trans OsIAA11 conformer with the TIR1
Reaction: IAA + Homologues of OsIAA11 + LOC18050160 → TIR1:IAA:cis-trans OsIAA11
Location: nucleoplasm
Where:
  IAA = indole-3-acetic acid
  TIR1:IAA:cis-trans OsIAA11 = complex of LOC18050160, Homologues of OsIAA11, IAA
Next: step 3

Step 3. Ubiquitination and degradation of cis-trans OsIAA11 conformer
Inputs: TIR1:IAA:cis-trans OsIAA11
Location: nucleoplasm

Participating genes (3): LOC18031625, LOC18046344, LOC18050160